Organism: Solanum lycopersicum
Source: TomatoCyc table of 20230103 (computationally predicted pathway/genome database)

Reactions in order:
1. acetyl-CoA + a [carboxyl-carrier protein dimer]-N6-carboxybiotinyl-L-lysine => malonyl-CoA + a [biotin carboxyl-carrier-protein dimer]-N6-biotinyl-L-lysine (EC 2.1.3.15)
   no enzyme is linked to this step in the database
2. malonyl-CoA + a soluble [acyl-carrier protein] => coenzyme A + a malonyl-[acp] (EC 2.3.1.39)
   enzyme: [acyl-carrier-protein] S-malonyltransferase, encoded by Solyc01g006980.4
3. acetyl-CoA + a malonyl-[acp] + H+ => an acetoacetyl-[acp] + coenzyme A + CO2 (EC 2.3.1.180)
   enzyme: β-ketoacyl-ACP synthase, encoded by Solyc03g097470.3, Solyc08g006560.3

Genes (3): Solyc01g006980, Solyc03g097470, Solyc08g006560

The pathway described above is: fatty acid biosynthesis initiation (type II)

Identifier: PWY-4381
Synonyms: de novo fatty acid biosynthesis, initial reactions; fatty acid biosynthesis initiation (bacteria and plants)
Pathway class: Fatty Acid Biosynthesis Initiation
Part of: superpathway of fatty acid biosynthesis II (plant)
Linked pathways: an acetoacetyl-[acp] -> palmitate biosynthesis II (type II fatty acid synthase) -> fatty acid elongation -- saturated; acetyl-CoA -> pyruvate decarboxylation to acetyl CoA I
Evidence in the reference record: experimental

Summary (from the reference record of this pathway):
Plant fatty acids are synthesized mainly in leaf mesophyll cells, seeds, and oil-accumulating fruits. The process occurs mainly in plastids, although mitochondria are also capable of synthesizing fatty acids [PMID 14660674]. The initial condensation of an acetyl group and a malonyl group to give rise to acetoacetyl-ACP is carried out by the condensing enzyme β-ketoacyl-[acp] synthase III. This plant enzyme specifically uses a malonyl-[acp] and acetyl-CoA. There is no evidence for the existence of a other enzymes capable of using acetyl-ACP, as seen in bacteria (see superpathway of fatty acid biosynthesis initiation) [PMID 12624762]. acetyl-CoA carboxylase complex is the controlling point for the flux of carbon into lipids. It is a biotin-containing multi-enzyme complex with two activities, biotin carboxylase and carboxyl transferase, catalyzing two half reactions condensing HCO3- with acetyl-CoA to yield malonyl-CoA: 1) a [biotin carboxyl-carrier-protein dimer]-N6-biotinyl-L-lysine + hydrogen carbonate + ATP => phosphate + a [carboxyl-carrier protein dimer]-N6-carboxybiotinyl-L-lysine + ADP + H+ (biotin carboxylase) 2) acetyl-CoA + a [carboxyl-carrier protein dimer]-N6-carboxybiotinyl-L-lysine => malonyl-CoA + a [biotin carboxyl-carrier-protein dimer]-N6-biotinyl-L-lysine (carboxyl transferase) Plants generally have two isoforms of acetyl-CoA carboxylase, the heteromeric form and the homomeric form. The heteromeric form (seen here) is plastid-localized and is involved in fatty acid biosynthesis. The homomeric form is cytosolic and is involved in very-long-chain fatty acid biosynthesis and synthesis of flavonoids.
